PpGpp biosynthesis in Microbacterium marinum

Class: Purine metabolism. Proteins placed by automatic annotation (unreviewed entries).

Sub-pathway: ppGpp from GTP
Step 1 of 2: GTP diphosphokinase (EC 2.7.6.5). Genes: BKA24_002041 (A0A7W7BR59)
  GTP + ATP = guanosine 3'-diphosphate 5'-triphosphate + AMP [RHEA:22088]
